Organism: Urocynchramus pylzowi. Proteins placed by automatic annotation (unreviewed entries).

Sub-pathway: (N(omega)-L-arginino)succinate from L-aspartate and L-citrulline
Step 1 of 1: argininosuccinate synthase (EC 6.3.4.5). Genes: Ass1 (UROPYL_R00814, A0A7K5SYC4)
  L-citrulline + L-aspartate + ATP = 2-(N(omega)-L-arginino)succinate + AMP + diphosphate + H(+) [RHEA:10932]

Not placed at a step:
Other members. Genes: Otc (UROPYL_R09538, A0A7K5SVC1)

Pathway: urea cycle (nitrogen metabolism) in Urocynchramus pylzowi.
